AGORA2 Alcaligenes faecalis subsp faecalis NBRC 13111: Fatty acid synthesis (part 2 of 2)
Organism: Alcaligenes faecalis subsp faecalis NBRC 13111
156 reactions and 38 genes.

- H+ + NADH + trans-3-cis-5-dodecenoyl-[acyl-carrier protein] → cis-dodec-5-enoyl-[acyl-carrier protein] (n-C12:1) + NAD+ in the cytosol. enoyl-[acyl-carrier-protein] reductase (NADH) (n-C12:1) (EC 1.3.1.9), no gene assigned.
- 12-methyl-trans-tridec-2-enoyl-ACP + H+ + NADPH → 12-methyl-tridecanoyl-ACP + NADP+ in the cytosol. 12mttritec2eACP[c][e]:nad[c]P+ oxidoreductase (A-specific) (EC 1.3.1.10), encoded by g.239717.CDS.260.
- 12-methyl-tridecanoyl-ACP + H+ + Malonyl-[acyl-carrier protein] → 14-methyl-3-oxo-pentadecanoyl-ACP + acyl carrier protein + CO2 in the cytosol. 12-methyl-tridecanoyl-ACPmalonyl-[acyl-carrier-protein] C-acyltransferase (decarboxylating) (EC 2.3.1.41), encoded by g.239717.CDS.1857 and g.239717.CDS.1991.
- 14-methyl-3-oxo-pentadecanoyl-ACP + H+ + NADPH ⇌ 14-methyl-3-hydroxy-pentadecanoyl-ACP + NADP+ in the cytosol. 14-methyl-3-oxo-pentadecanoyl-ACPNADP+ oxidoreductase (EC 1.1.1.100), encoded by g.239717.CDS.2088 or g.239717.CDS.1291 or g.239717.CDS.972 or g.239717.CDS.1052 or g.239717.CDS.412 or g.239717.CDS.327 or g.239717.CDS.1249 or g.239717.CDS.1116 or g.239717.CDS.2104 or g.239717.CDS.3190 or g.239717.CDS.480 or g.239717.CDS.2409.
- 12-methyl-trans-tridec-2-enoyl-ACP + H+ + NADH → 12-methyl-tridecanoyl-ACP + NAD+ in the cytosol. 12-methyl-trans-tridec-2-enoyl-ACPNAD+ oxidoreductase (A-specific) (EC 1.3.1.9), encoded by g.239717.CDS.2031.
- 14-methyl-trans-pentadec-2-enoyl-ACP + H+ + NADPH → 14-methyl-pentadecanoyl-ACP + NADP+ in the cytosol. 14mtpentdec2eACP[c][e]:nad[c]P+ oxidoreductase (A-specific) (EC 1.3.1.10), encoded by g.239717.CDS.260.
- 14-methyl-trans-pentadec-2-enoyl-ACP + H+ + NADH → 14-methyl-pentadecanoyl-ACP + NAD+ in the cytosol. 14-methyl-trans-pentadec-2-enoyl-ACPNAD+ oxidoreductase (A-specific) (EC 1.3.1.9), encoded by g.239717.CDS.2031.
- 4-methyl-trans-pent-2-enoyl-ACP + H+ + NADPH → 4-methyl-pentanoyl-ACP + NADP+ in the cytosol. 4mtpent2eACP[c][e]:nad[c]P+ oxidoreductase (A-specific) (EC 1.3.1.10), encoded by g.239717.CDS.260.
- 4-methyl-pentanoyl-ACP + H+ + Malonyl-[acyl-carrier protein] → 6-methyl-3-oxo-heptanoyl-ACP + acyl carrier protein + CO2 in the cytosol. 4-methyl-pentanoyl-ACPmalonyl-[acyl-carrier-protein] C-acyltransferase (decarboxylating) (EC 2.3.1.41), encoded by g.239717.CDS.1857 and g.239717.CDS.1991.
- 6-methyl-3-oxo-heptanoyl-ACP + H+ + NADPH ⇌ 6-methyl-3-hydroxy-heptanoyl-ACP + NADP+ in the cytosol. 6-methyl-3-oxo-heptanoyl-ACPNADP+ oxidoreductase (EC 1.1.1.100), encoded by g.239717.CDS.2088 or g.239717.CDS.1291 or g.239717.CDS.327 or g.239717.CDS.412 or g.239717.CDS.972 or g.239717.CDS.1052 or g.239717.CDS.1116 or g.239717.CDS.1249 or g.239717.CDS.480 or g.239717.CDS.2409 or g.239717.CDS.2104 or g.239717.CDS.3190.
- 4-methyl-trans-pent-2-enoyl-ACP + H+ + NADH → 4-methyl-pentanoyl-ACP + NAD+ in the cytosol. 4-methyl-trans-pent-2-enoyl-ACPNAD+ oxidoreductase (A-specific) (EC 1.3.1.9), encoded by g.239717.CDS.2031.
- 6-methyl-trans-hept-2-enoyl-ACP + H+ + NADPH → 6-methyl-heptanoyl-ACP + NADP+ in the cytosol. 6mthept2eACP[c][e]:nad[c]P+ oxidoreductase (A-specific) (EC 1.3.1.10), encoded by g.239717.CDS.260.
- 6-methyl-heptanoyl-ACP + H+ + Malonyl-[acyl-carrier protein] → 8-methyl-3-oxo-nonanoyl-ACP + acyl carrier protein + CO2 in the cytosol. 6-methyl-heptanoyl-ACPmalonyl-[acyl-carrier-protein] C-acyltransferase (decarboxylating) (EC 2.3.1.41), encoded by g.239717.CDS.1857 and g.239717.CDS.1991.
- 8-methyl-3-oxo-nonanoyl-ACP + H+ + NADPH ⇌ 8-methyl-3-hydroxy-nonanoyl-ACP + NADP+ in the cytosol. 8-methyl-3-oxo-nonanoyl-ACPNADP+ oxidoreductase (EC 1.1.1.100), encoded by g.239717.CDS.1249 or g.239717.CDS.1116 or g.239717.CDS.2104 or g.239717.CDS.3190 or g.239717.CDS.480 or g.239717.CDS.2409 or g.239717.CDS.1291 or g.239717.CDS.2088 or g.239717.CDS.972 or g.239717.CDS.1052 or g.239717.CDS.412 or g.239717.CDS.327.
- 6-methyl-trans-hept-2-enoyl-ACP + H+ + NADH → 6-methyl-heptanoyl-ACP + NAD+ in the cytosol. 6-methyl-trans-hept-2-enoyl-ACPNAD+ oxidoreductase (A-specific) (EC 1.3.1.9), encoded by g.239717.CDS.2031.
- 8-methyl-trans-non-2-enoyl-ACP + H+ + NADPH → 8-methyl-nonanoyl-ACP + NADP+ in the cytosol. 8mtnon2eACP[c][e]:nad[c]P+ oxidoreductase (A-specific) (EC 1.3.1.10), encoded by g.239717.CDS.260.
- 8-methyl-nonanoyl-ACP + H+ + Malonyl-[acyl-carrier protein] → 10-methyl-3-oxo-undecanoyl-ACP + acyl carrier protein + CO2 in the cytosol. 8-methyl-nonanoyl-ACPmalonyl-[acyl-carrier-protein] C-acyltransferase (decarboxylating) (EC 2.3.1.41), encoded by g.239717.CDS.1857 and g.239717.CDS.1991.
- 10-methyl-3-oxo-undecanoyl-ACP + H+ + NADPH ⇌ 10-methyl-3-hydroxy-undecanoyl-ACP + NADP+ in the cytosol. 10-methyl-3-oxo-undecanoyl-ACPNADP+ oxidoreductase (EC 1.1.1.100), encoded by g.239717.CDS.2104 or g.239717.CDS.3190 or g.239717.CDS.2409 or g.239717.CDS.480 or g.239717.CDS.1249 or g.239717.CDS.1116 or g.239717.CDS.972 or g.239717.CDS.1052 or g.239717.CDS.327 or g.239717.CDS.412 or g.239717.CDS.1291 or g.239717.CDS.2088.
- 8-methyl-trans-non-2-enoyl-ACP + H+ + NADH → 8-methyl-nonanoyl-ACP + NAD+ in the cytosol. 8-methyl-trans-non-2-enoyl-ACPNAD+ oxidoreductase (A-specific) (EC 1.3.1.9), encoded by g.239717.CDS.2031.
- 2-Methylprop-2-enoyl-CoA + H2O → (S)-3-Hydroxyisobutyryl-CoA in the cytosol. 3-hydroxyacyl-CoA dehydratase (3-hydroxyisobutyryl-CoA) (EC 4.2.1.17), encoded by g.239717.CDS.3274 or g.239717.CDS.783 or g.239717.CDS.1066 or g.239717.CDS.654 or g.239717.CDS.2944 or g.239717.CDS.2894 or g.239717.CDS.3150 or g.239717.CDS.2549 or g.239717.CDS.1606 or g.239717.CDS.2513 or g.239717.CDS.2346 or g.239717.CDS.1941.
- (R)-3-hydroxybutanoyl-CoA(4-) ⇌ crotonoyl-CoA(4-) + H2O in the cytosol. 3-hydroxyacyl-CoA ((R)-3-hydroxybutanoyl-CoA) (EC 4.2.1.55), encoded by g.239717.CDS.2135.
- (S)-3-hydroxybutanoyl-CoA(4-) ⇌ crotonoyl-CoA(4-) + H2O in the cytosol. 3-hydroxyacyl-CoA dehydratase (3-hydroxybutanoyl-CoA) (EC 4.2.1.17), encoded by g.239717.CDS.1941 or g.239717.CDS.2346 or g.239717.CDS.1606 or g.239717.CDS.2549 or g.239717.CDS.2513 or g.239717.CDS.3150 or g.239717.CDS.2894 or g.239717.CDS.2944 or g.239717.CDS.654 or g.239717.CDS.1066 or g.239717.CDS.783 or g.239717.CDS.3274.
- 2-methylcrotonoyl-CoA(4-) + H2O ⇌ (2S,3S)-3-hydroxy-2-methylbutanoyl-CoA(4-) in the cytosol. 2-Methylprop-2-enoyl-CoA (2-Methylbut-2-enoyl-CoA) (EC 4.2.1.17), encoded by g.239717.CDS.2549 or g.239717.CDS.1606 or g.239717.CDS.2513 or g.239717.CDS.1941 or g.239717.CDS.2346 or g.239717.CDS.654 or g.239717.CDS.1066 or g.239717.CDS.783 or g.239717.CDS.3274 or g.239717.CDS.3150 or g.239717.CDS.2894 or g.239717.CDS.2944.
- (2S,3S)-3-hydroxy-2-methylbutanoyl-CoA(4-) + NAD+ ⇌ 2-methylacetoacetyl-CoA(4-) + H+ + NADH in the cytosol. 3-hydroxyacyl-CoA dehydrogenase (2-Methylacetoacetyl-CoA) (EC 1.1.1.35), encoded by ((g.239717.CDS.2944 or g.239717.CDS.3253 or g.239717.CDS.3150 or g.239717.CDS.3260) and unknown gene) or (g.239717.CDS.2944 or g.239717.CDS.3253 or g.239717.CDS.3150 or g.239717.CDS.3260).
- ATP + CoA + tetradecanoate (n-C14:0) ⇌ AMP + Diphosphate + Tetradecanoyl-CoA (n-C14:0CoA) in the cytosol. fatty-acid--CoA ligase (tetradecanoate), encoded by g.239717.CDS.1290 or g.239717.CDS.2971 or g.239717.CDS.3276 or g.239717.CDS.1823 or g.239717.CDS.1003 or g.239717.CDS.2094.
- ATP + CoA + Hexadecanoate (n-C16:0) → AMP + Palmitoyl-CoA (n-C16:0CoA) + Diphosphate in the cytosol. C160 Fatty Acid Activation (EC 6.2.1.3), encoded by g.239717.CDS.3276 or g.239717.CDS.2971 or g.239717.CDS.1290 or g.239717.CDS.1003 or g.239717.CDS.2094 or g.239717.CDS.1823.
- ATP + CoA + Hexadecenoate (n-C16:1) ⇌ AMP + Hexadecenoyl-CoA (n-C16:1CoA) + Diphosphate in the cytosol. Fatty-Acid- Coenzyme A Ligase (Hexadecenoate), encoded by g.239717.CDS.2094 or g.239717.CDS.1003 or g.239717.CDS.1823 or g.239717.CDS.2971 or g.239717.CDS.1290 or g.239717.CDS.3276.
- ATP + CoA + octadecanoate (n-C18:0) → AMP + Diphosphate + Stearoyl-CoA (n-C18:0CoA) in the cytosol. C180 Fatty Acid Activation (EC 6.2.1.3), encoded by g.239717.CDS.2971 or g.239717.CDS.1290 or g.239717.CDS.3276 or g.239717.CDS.2094 or g.239717.CDS.1003 or g.239717.CDS.1823.
- ATP + CoA + octadecenoate (n-C18:1) → AMP + Octadecenoyl-CoA (n-C18:1CoA) + Diphosphate in the cytosol. C181 Fatty Acid Activation (EC 6.2.1.3), encoded by g.239717.CDS.1823 or g.239717.CDS.2094 or g.239717.CDS.1003 or g.239717.CDS.2971 or g.239717.CDS.1290 or g.239717.CDS.3276.
- ATP + CoA + Fatty acid (Anteiso-C15:0) ⇌ fa4coa,Anteiso-C15:0 CoA Anteisopentadecanoyl-CoA + AMP + Diphosphate in the cytosol. fatty-acid--CoA ligase (ANTEISO15) (EC 6.2.1.3), encoded by g.239717.CDS.1290 or g.239717.CDS.2971 or g.239717.CDS.3276 or g.239717.CDS.1823 or g.239717.CDS.2094 or g.239717.CDS.1003.
- ATP + CoA + Fatty acid (Anteiso-C17:0) ⇌ fa12coa,Anteiso-C17:0 CoA Anteisoheptadecanoyl-CoA + AMP + Diphosphate in the cytosol. fatty-acid--CoA ligase (ANTEISO17) (EC 6.2.1.3), encoded by g.239717.CDS.3276 or g.239717.CDS.2971 or g.239717.CDS.1290 or g.239717.CDS.1003 or g.239717.CDS.2094 or g.239717.CDS.1823.
- ATP + CoA + Fatty acid (Iso-C14:0) ⇌ AMP + fa1coa,Iso-C14:0 CoA Isotetradecanoyl-CoA + Diphosphate in the cytosol. fatty-acid--CoA ligase (ISO14) (EC 6.2.1.3), encoded by g.239717.CDS.1823 or g.239717.CDS.1003 or g.239717.CDS.2094 or g.239717.CDS.3276 or g.239717.CDS.1290 or g.239717.CDS.2971.
- ATP + CoA + Fatty acid (Iso-C15:0) ⇌ AMP + fa3coa,Iso-C15:0 CoA Isopentadecanoyl-CoA + Diphosphate in the cytosol. fatty-acid--CoA ligase (ISO15) (EC 6.2.1.3), encoded by g.239717.CDS.3276 or g.239717.CDS.1290 or g.239717.CDS.2971 or g.239717.CDS.1823 or g.239717.CDS.2094 or g.239717.CDS.1003.
- ATP + CoA + Fatty acid (iso-C16:0) ⇌ AMP + fa6coa,Iso-C16:0 CoA Isohexadecanoyl-CoA + Diphosphate in the cytosol. fatty-acid--CoA ligase (ISO16) (EC 6.2.1.3), encoded by g.239717.CDS.1290 or g.239717.CDS.2971 or g.239717.CDS.3276 or g.239717.CDS.2094 or g.239717.CDS.1003 or g.239717.CDS.1823.
- ATP + CoA + Fatty acid (Iso-C17:0) ⇌ AMP + fa11coa, Iso-C17:0 CoA Isoheptadecanoyl-CoA + Diphosphate in the cytosol. fatty-acid--CoA ligase (ISO17) (EC 6.2.1.3), encoded by g.239717.CDS.2094 or g.239717.CDS.1003 or g.239717.CDS.1823 or g.239717.CDS.2971 or g.239717.CDS.1290 or g.239717.CDS.3276.
- Acetoacetyl-CoA + H+ + NADH ⇌ (S)-3-hydroxybutanoyl-CoA(4-) + NAD+ in the cytosol. 3-hydroxyacyl-CoA dehydrogenase (acetoacetyl-CoA) (EC 1.1.1.35), encoded by (unknown gene and (g.239717.CDS.3260 or g.239717.CDS.2944 or g.239717.CDS.3253 or g.239717.CDS.3150)) or (g.239717.CDS.3260 or g.239717.CDS.3253 or g.239717.CDS.2944 or g.239717.CDS.3150).
- 3-Oxohexanoyl-CoA + H+ + NADH ⇌ (S)-3-Hydroxyhexanoyl-CoA + NAD+ in the cytosol. 3-hydroxyacyl-CoA dehydrogenase (3-oxohexanoyl-CoA) (EC 1.1.1.35), encoded by ((g.239717.CDS.3260 or g.239717.CDS.3150 or g.239717.CDS.3253 or g.239717.CDS.2944) and unknown gene) or (g.239717.CDS.3253 or g.239717.CDS.2944 or g.239717.CDS.3150 or g.239717.CDS.3260).
- 3-Oxooctanoyl-CoA + H+ + NADH ⇌ (S)-3-Hydroxyoctanoyl-CoA + NAD+ in the cytosol. 3-hydroxyacyl-CoA dehydrogenase (3-oxooctanoyl-CoA) (EC 1.1.1.35), encoded by (unknown gene and (g.239717.CDS.3150 or g.239717.CDS.3253 or g.239717.CDS.2944 or g.239717.CDS.3260)) or (g.239717.CDS.2944 or g.239717.CDS.3253 or g.239717.CDS.3150 or g.239717.CDS.3260).
- (S)-3-Hydroxyoctanoyl-CoA ⇌ H2O + trans-Oct-2-enoyl-CoA in the cytosol. 3-hydroxyacyl-CoA dehydratase (3-hydroxyoctanoyl-CoA) (EC 4.2.1.17), encoded by g.239717.CDS.1941 or g.239717.CDS.2346 or g.239717.CDS.1606 or g.239717.CDS.2513 or g.239717.CDS.2549 or g.239717.CDS.2894 or g.239717.CDS.3150 or g.239717.CDS.2944 or g.239717.CDS.654 or g.239717.CDS.1066 or g.239717.CDS.3274 or g.239717.CDS.783.
- 3-Oxodecanoyl-CoA + H+ + NADH ⇌ (S)-3-Hydroxydecanoyl-CoA + NAD+ in the cytosol. 3-hydroxyacyl-CoA dehydrogenase (3-oxodecanoyl-CoA) (EC 1.1.1.35), encoded by ((g.239717.CDS.3260 or g.239717.CDS.3150 or g.239717.CDS.3253 or g.239717.CDS.2944) and unknown gene) or (g.239717.CDS.3253 or g.239717.CDS.2944 or g.239717.CDS.3150 or g.239717.CDS.3260).
- (S)-3-Hydroxydecanoyl-CoA ⇌ trans-Dec-2-enoyl-CoA + H2O in the cytosol. 3-hydroxyacyl-CoA dehydratase (3-hydroxydecanoyl-CoA) (EC 4.2.1.17), encoded by g.239717.CDS.2513 or g.239717.CDS.1606 or g.239717.CDS.2549 or g.239717.CDS.2346 or g.239717.CDS.1941 or g.239717.CDS.783 or g.239717.CDS.3274 or g.239717.CDS.1066 or g.239717.CDS.654 or g.239717.CDS.2944 or g.239717.CDS.3150 or g.239717.CDS.2894.
- 3-Oxododecanoyl-CoA + H+ + NADH ⇌ (S)-3-Hydroxydodecanoyl-CoA + NAD+ in the cytosol. 3-hydroxyacyl-CoA dehydrogenase (3-oxododecanoyl-CoA) (EC 1.1.1.35), encoded by ((g.239717.CDS.3260 or g.239717.CDS.2944 or g.239717.CDS.3253 or g.239717.CDS.3150) and unknown gene) or (g.239717.CDS.3260 or g.239717.CDS.3150 or g.239717.CDS.2944 or g.239717.CDS.3253).
- (S)-3-Hydroxydodecanoyl-CoA ⇌ trans-Dodec-2-enoyl-CoA + H2O in the cytosol. 3-hydroxyacyl-CoA dehydratase (3-hydroxydodecanoyl-CoA) (EC 4.2.1.17), encoded by g.239717.CDS.2513 or g.239717.CDS.1606 or g.239717.CDS.2549 or g.239717.CDS.1941 or g.239717.CDS.2346 or g.239717.CDS.1066 or g.239717.CDS.654 or g.239717.CDS.3274 or g.239717.CDS.783 or g.239717.CDS.2894 or g.239717.CDS.3150 or g.239717.CDS.2944.
- 3-Oxotetradecanoyl-CoA + H+ + NADH ⇌ (S)-3-Hydroxytetradecanoyl-CoA + NAD+ in the cytosol. 3-hydroxyacyl-CoA dehydrogenase (3-oxotetradecanoyl-CoA) (EC 1.1.1.35), encoded by (unknown gene and (g.239717.CDS.3260 or g.239717.CDS.3253 or g.239717.CDS.2944 or g.239717.CDS.3150)) or (g.239717.CDS.2944 or g.239717.CDS.3253 or g.239717.CDS.3150 or g.239717.CDS.3260).
- (S)-3-Hydroxytetradecanoyl-CoA ⇌ H2O + trans-Tetradec-2-enoyl-CoA in the cytosol. 3-hydroxyacyl-CoA dehydratase (3-hydroxytetradecanoyl-CoA) (EC 4.2.1.17), encoded by g.239717.CDS.1606 or g.239717.CDS.2549 or g.239717.CDS.2513 or g.239717.CDS.1941 or g.239717.CDS.2346 or g.239717.CDS.1066 or g.239717.CDS.654 or g.239717.CDS.3274 or g.239717.CDS.783 or g.239717.CDS.2894 or g.239717.CDS.3150 or g.239717.CDS.2944.
- 3-oxopalmitoyl-CoA(4-) + H+ + NADH ⇌ (S)-3-Hydroxyhexadecanoyl-CoA + NAD+ in the cytosol. 3-hydroxyacyl-CoA dehydrogenase (3-oxohexadecanoyl-CoA) (EC 1.1.1.35), encoded by ((g.239717.CDS.3260 or g.239717.CDS.3253 or g.239717.CDS.2944 or g.239717.CDS.3150) and unknown gene) or (g.239717.CDS.3260 or g.239717.CDS.3253 or g.239717.CDS.2944 or g.239717.CDS.3150).
- (S)-3-Hydroxyhexadecanoyl-CoA ⇌ H2O + trans-Hexadec-2-enoyl-CoA in the cytosol. 3-hydroxyacyl-CoA dehydratase (3-hydroxyhexadecanoyl-CoA) (EC 4.2.1.17), encoded by g.239717.CDS.2346 or g.239717.CDS.1941 or g.239717.CDS.2549 or g.239717.CDS.1606 or g.239717.CDS.2513 or g.239717.CDS.2944 or g.239717.CDS.3150 or g.239717.CDS.2894 or g.239717.CDS.783 or g.239717.CDS.3274 or g.239717.CDS.654 or g.239717.CDS.1066.
- (3S)-3-Hydroxyadipyl-CoA + NAD+ → H+ + NADH + 3-Oxoadipyl-CoA in the cytosol. 3-hydroxyadipyl-CoA dehydrogenase (NADH) (EC 1.1.1.35), encoded by (unknown gene and (g.239717.CDS.3260 or g.239717.CDS.3253 or g.239717.CDS.2944 or g.239717.CDS.3150)) or (g.239717.CDS.3260 or g.239717.CDS.2944 or g.239717.CDS.3253 or g.239717.CDS.3150).
- Acetyl-ACP + H+ + Malonyl-[acyl-carrier protein] → acyl carrier protein + Acetoacetyl-ACP + CO2 in the cytosol. beta-ketoacyl-ACP synthase (EC 2.3.1.41), encoded by g.239717.CDS.1857 and g.239717.CDS.1991.
- Acetoacetyl-ACP + H+ + NADPH ⇌ (3R)-3-Hydroxyacyl-[acyl-carrier protein] + NADP+ in the cytosol. 3-oxoacyl-[acyl-carrier-protein] reductase (n-C4:0) (EC 1.1.1.100), encoded by g.239717.CDS.2104 or g.239717.CDS.3190 or g.239717.CDS.2409 or g.239717.CDS.480 or g.239717.CDS.1249 or g.239717.CDS.1116 or g.239717.CDS.1052 or g.239717.CDS.972 or g.239717.CDS.327 or g.239717.CDS.412 or g.239717.CDS.2088 or g.239717.CDS.1291.
- (3R)-3-Hydroxyacyl-[acyl-carrier protein] → But-2-enoyl-[acyl-carrier protein] + H2O in the cytosol. 3-hydroxyacyl-[acyl-carrier-protein] dehydratase (n-C4:0) (EC 4.2.1.59), no gene assigned.
- But-2-enoyl-[acyl-carrier protein] + H+ + NADH → Butyryl-ACP (n-C4:0ACP) + NAD+ in the cytosol. enoyl-[acyl-carrier-protein] reductase (NADH) (n-C4:0) (EC 1.3.1.9), encoded by g.239717.CDS.2031.
- Butyryl-ACP (n-C4:0ACP) + H+ + Malonyl-[acyl-carrier protein] → 3-Oxohexanoyl-[acyl-carrier protein] + acyl carrier protein + CO2 in the cytosol. 3-oxoacyl-[acyl-carrier-protein] synthase (n-C6:0) (EC 2.3.1.41), encoded by g.239717.CDS.1991 and g.239717.CDS.1857.
- 3-Oxohexanoyl-[acyl-carrier protein] + H+ + NADPH ⇌ (R)-3-Hydroxyhexanoyl-[acyl-carrier protein] + NADP+ in the cytosol. 3-oxoacyl-[acyl-carrier-protein] reductase (n-C6:0) (EC 1.1.1.100), encoded by g.239717.CDS.1291 or g.239717.CDS.2088 or g.239717.CDS.412 or g.239717.CDS.327 or g.239717.CDS.972 or g.239717.CDS.1052 or g.239717.CDS.1116 or g.239717.CDS.1249 or g.239717.CDS.480 or g.239717.CDS.2409 or g.239717.CDS.2104 or g.239717.CDS.3190.
- (R)-3-Hydroxyhexanoyl-[acyl-carrier protein] → H2O + trans-Hex-2-enoyl-[acyl-carrier protein] in the cytosol. 3-hydroxyacyl-[acyl-carrier-protein] dehydratase (n-C6:0) (EC 4.2.1.59), no gene assigned.
- H+ + NADH + trans-Hex-2-enoyl-[acyl-carrier protein] → Hexanoyl-ACP (n-C6:0ACP) + NAD+ in the cytosol. enoyl-[acyl-carrier-protein] reductase (NADH) (n-C6:0) (EC 1.3.1.9), encoded by g.239717.CDS.2031.
- H+ + Hexanoyl-ACP (n-C6:0ACP) + Malonyl-[acyl-carrier protein] → 3-Oxooctanoyl-[acyl-carrier protein] + acyl carrier protein + CO2 in the cytosol. 3-oxoacyl-[acyl-carrier-protein] synthase (n-C8:0) (EC 2.3.1.41), encoded by g.239717.CDS.1991 and g.239717.CDS.1857.
- 3-Oxooctanoyl-[acyl-carrier protein] + H+ + NADPH ⇌ (R)-3-Hydroxyoctanoyl-[acyl-carrier protein] + NADP+ in the cytosol. 3-oxoacyl-[acyl-carrier-protein] reductase (n-C8:0) (EC 1.1.1.100), encoded by g.239717.CDS.2104 or g.239717.CDS.3190 or g.239717.CDS.2409 or g.239717.CDS.480 or g.239717.CDS.1249 or g.239717.CDS.1116 or g.239717.CDS.972 or g.239717.CDS.1052 or g.239717.CDS.412 or g.239717.CDS.327 or g.239717.CDS.2088 or g.239717.CDS.1291.
- (R)-3-Hydroxyoctanoyl-[acyl-carrier protein] → H2O + trans-Oct-2-enoyl-[acyl-carrier protein] in the cytosol. 3-hydroxyacyl-[acyl-carrier-protein] dehydratase (n-C8:0) (EC 4.2.1.59), no gene assigned.
- H+ + NADH + trans-Oct-2-enoyl-[acyl-carrier protein] → NAD+ + Octanoyl-ACP (n-C8:0ACP) in the cytosol. enoyl-[acyl-carrier-protein] reductase (NADH) (n-C8:0) (EC 1.3.1.9), encoded by g.239717.CDS.2031.
- H+ + Malonyl-[acyl-carrier protein] + Octanoyl-ACP (n-C8:0ACP) → 3-Oxodecanoyl-[acyl-carrier protein] + acyl carrier protein + CO2 in the cytosol. 3-oxoacyl-[acyl-carrier-protein] synthase (n-C10:0) (EC 2.3.1.41), encoded by g.239717.CDS.1857 and g.239717.CDS.1991.
- 3-Oxodecanoyl-[acyl-carrier protein] + H+ + NADPH ⇌ (R)-3-Hydroxydecanoyl-[acyl-carrier protein] + NADP+ in the cytosol. 3-oxoacyl-[acyl-carrier-protein] reductase (n-C10:0) (EC 1.1.1.100), encoded by g.239717.CDS.1249 or g.239717.CDS.1116 or g.239717.CDS.2104 or g.239717.CDS.3190 or g.239717.CDS.2409 or g.239717.CDS.480 or g.239717.CDS.1291 or g.239717.CDS.2088 or g.239717.CDS.1052 or g.239717.CDS.972 or g.239717.CDS.327 or g.239717.CDS.412.
- (R)-3-Hydroxydecanoyl-[acyl-carrier protein] → H2O + trans-Dec-2-enoyl-[acyl-carrier protein] in the cytosol. 3-hydroxyacyl-[acyl-carrier-protein] dehydratase (n-C10:0) (EC 4.2.1.59), no gene assigned.
- H+ + NADH + trans-Dec-2-enoyl-[acyl-carrier protein] → Decanoyl-ACP (n-C10:0ACP) + NAD+ in the cytosol. enoyl-[acyl-carrier-protein] reductase (NADH) (n-C10:0) (EC 1.3.1.9), encoded by g.239717.CDS.2031.
- Decanoyl-ACP (n-C10:0ACP) + H+ + Malonyl-[acyl-carrier protein] → 3-Oxododecanoyl-[acyl-carrier protein] + acyl carrier protein + CO2 in the cytosol. 3-oxoacyl-[acyl-carrier-protein] synthase (n-C12:0) (EC 2.3.1.41), encoded by g.239717.CDS.1857 and g.239717.CDS.1991.
- 3-Oxododecanoyl-[acyl-carrier protein] + H+ + NADPH ⇌ (R)-3-Hydroxydodecanoyl-[acyl-carrier protein] + NADP+ in the cytosol. 3-oxoacyl-[acyl-carrier-protein] reductase (n-C12:0) (EC 1.1.1.100), encoded by g.239717.CDS.480 or g.239717.CDS.2409 or g.239717.CDS.3190 or g.239717.CDS.2104 or g.239717.CDS.1116 or g.239717.CDS.1249 or g.239717.CDS.327 or g.239717.CDS.412 or g.239717.CDS.1052 or g.239717.CDS.972 or g.239717.CDS.2088 or g.239717.CDS.1291.
- (R)-3-Hydroxydodecanoyl-[acyl-carrier protein] → H2O + trans-Dodec-2-enoyl-[acyl-carrier protein] in the cytosol. 3-hydroxyacyl-[acyl-carrier-protein] dehydratase (n-C12:0) (EC 4.2.1.59), no gene assigned.
- H+ + NADH + trans-Dodec-2-enoyl-[acyl-carrier protein] → Dodecanoyl-ACP (n-C12:0ACP) + NAD+ in the cytosol. enoyl-[acyl-carrier-protein] reductase (NADH) (n-C12:0) (EC 1.3.1.9), encoded by g.239717.CDS.2031.
- H+ + NADPH + trans-Dodec-2-enoyl-[acyl-carrier protein] → Dodecanoyl-ACP (n-C12:0ACP) + NADP+ in the cytosol. enoyl-[acyl-carrier-protein] reductase (NADPH) (n-C12:0) (EC 1.3.1.10), encoded by g.239717.CDS.260.
- H+ + NADPH + trans-Dec-2-enoyl-[acyl-carrier protein] → Decanoyl-ACP (n-C10:0ACP) + NADP+ in the cytosol. enoyl-[acyl-carrier-protein] reductase (NADPH) (n-C10:0) (EC 1.3.1.10), encoded by g.239717.CDS.260.
- H+ + NADPH + trans-Oct-2-enoyl-[acyl-carrier protein] → NADP+ + Octanoyl-ACP (n-C8:0ACP) in the cytosol. enoyl-[acyl-carrier-protein] reductase (NADPH) (n-C8:0) (EC 1.3.1.10), encoded by g.239717.CDS.260.
- H+ + NADPH + trans-Hex-2-enoyl-[acyl-carrier protein] → Hexanoyl-ACP (n-C6:0ACP) + NADP+ in the cytosol. enoyl-[acyl-carrier-protein] reductase (NADPH) (n-C6:0) (EC 1.3.1.10), encoded by g.239717.CDS.260.
- But-2-enoyl-[acyl-carrier protein] + H+ + NADPH → Butyryl-ACP (n-C4:0ACP) + NADP+ in the cytosol. enoyl-[acyl-carrier-protein] reductase (NADPH) (n-C4:0) (EC 1.3.1.10), encoded by g.239717.CDS.260.
- arachidyl coenzyme A + H2O ⇌ arachidate + CoA + H+ in the cytosol. Palmitoyl Coenzyme A Hydrolase, encoded by g.239717.CDS.1100.